Organism: Streptomyces griseoluteus. Proteins placed by automatic annotation (unreviewed entries).

Sub-pathway: L-seryl-tRNA(Sec) from L-serine and tRNA(Sec)
Step 1 of 1: serine--tRNA ligase (EC 6.1.1.11). Genes: serS (E5082_12430, A0A4Z1DKU3)
  tRNA(Sec) + L-serine + ATP = L-seryl-tRNA(Sec) + AMP + diphosphate + H(+) [RHEA:42580]
  tRNA(Ser) + L-serine + ATP = L-seryl-tRNA(Ser) + AMP + diphosphate + H(+) [RHEA:12292]

Sub-pathway: selenocysteinyl-tRNA(Sec) from L-seryl-tRNA(Sec) (bacterial route)
Step 1 of 1: L-seryl-tRNA(Sec) selenium transferase (EC 2.9.1.1). Genes: selA (E5082_22805, A0A4Z1DCF8)
  L-seryl-tRNA(Sec) + selenophosphate + H(+) = L-selenocysteinyl-tRNA(Sec) + phosphate [RHEA:22728]

Pathway: selenocysteinyl-tRNA(Sec) biosynthesis (aminoacyl-trna biosynthesis) in Streptomyces griseoluteus.
